IMP biosynthesis via de novo pathway in Methanocaldococcus bathoardescens

Class: Purine metabolism. Proteins placed by automatic annotation (unreviewed entries).

Sub-pathway: N(1)-(5-phospho-D-ribosyl)glycinamide from 5-phospho-alpha-D-ribose 1-diphosphate
Step 1 of 2: amidophosphoribosyltransferase (EC 2.4.2.14). Genes: purF (JH146_1600, A0A076LHM4)
  5-phospho-beta-D-ribosylamine + L-glutamate + diphosphate = 5-phospho-alpha-D-ribose 1-diphosphate + L-glutamine + H2O [RHEA:14905]
Step 2 of 2: phosphoribosylamine--glycine ligase (EC 6.3.4.13). Genes: purD (JH146_1289, A0A076LD63)
  5-phospho-beta-D-ribosylamine + glycine + ATP = N(1)-(5-phospho-beta-D-ribosyl)glycinamide + ADP + phosphate + H(+) [RHEA:17453]

Sub-pathway: N(2)-formyl-N(1)-(5-phospho-D-ribosyl)glycinamide from N(1)-(5-phospho-D-ribosyl)glycinamide (formate route)
Step 1 of 1: phosphoribosylglycinamide formyltransferase 2 (EC 6.3.1.21). Genes: purT (JH146_0340, A0A076LA17)
  N(1)-(5-phospho-beta-D-ribosyl)glycinamide + formate + ATP = N(2)-formyl-N(1)-(5-phospho-beta-D-ribosyl)glycinamide + ADP + phosphate + H(+) [RHEA:24829]

Sub-pathway: 5-amino-1-(5-phospho-D-ribosyl)imidazole from N(2)-formyl-N(1)-(5-phospho-D-ribosyl)glycinamide
Step 1 of 2: phosphoribosylformylglycinamidine synthase (EC 6.3.5.3). Genes: purL (JH146_0460, A0A076LAB5), purS (JH146_0761, A0A076LFJ8)
  N(2)-formyl-N(1)-(5-phospho-beta-D-ribosyl)glycinamide + L-glutamine + ATP + H2O = 2-formamido-N(1)-(5-O-phospho-beta-D-ribosyl)acetamidine + L-glutamate + ADP + phosphate + H(+) [RHEA:17129]
Step 1 of 2: phosphoribosylformylglycinamidine synthase (EC 6.3.5.3); glutaminase (EC 3.5.1.2). Genes: purQ (JH146_1455, A0A076LHB2)
  N(2)-formyl-N(1)-(5-phospho-beta-D-ribosyl)glycinamide + L-glutamine + ATP + H2O = 2-formamido-N(1)-(5-O-phospho-beta-D-ribosyl)acetamidine + L-glutamate + ADP + phosphate + H(+) [RHEA:17129]
  L-glutamine + H2O = L-glutamate + NH4(+) [RHEA:15889]
Step 2 of 2: phosphoribosylformylglycinamidine cyclo-ligase (EC 6.3.3.1). Genes: purM (JH146_1601, A0A076LIU1)
  2-formamido-N(1)-(5-O-phospho-beta-D-ribosyl)acetamidine + ATP = 5-amino-1-(5-phospho-beta-D-ribosyl)imidazole + ADP + phosphate + H(+) [RHEA:23032]

Sub-pathway: 5-amino-1-(5-phospho-D-ribosyl)imidazole-4-carboxylate from 5-amino-1-(5-phospho-D-ribosyl)imidazole (N5-CAIR route)
Step 2 of 2: 5-(carboxyamino)imidazole ribonucleotide mutase (EC 5.4.99.18). Genes: purE (JH146_0840, A0A076LC04)
  5-carboxyamino-1-(5-phospho-D-ribosyl)imidazole + H(+) = 5-amino-1-(5-phospho-D-ribosyl)imidazole-4-carboxylate [RHEA:13193]

Sub-pathway: 5-amino-1-(5-phospho-D-ribosyl)imidazole-4-carboxamide from 5-amino-1-(5-phospho-D-ribosyl)imidazole-4-carboxylate
Step 1 of 2: phosphoribosylaminoimidazolesuccinocarboxamide synthase (EC 6.3.2.6). Genes: purC (JH146_0760, A0A076LBT0)
  5-amino-1-(5-phospho-D-ribosyl)imidazole-4-carboxylate + L-aspartate + ATP = (2S)-2-[5-amino-1-(5-phospho-beta-D-ribosyl)imidazole-4-carboxamido]succinate + ADP + phosphate + 2 H(+) [RHEA:22628]
Step 2 of 2: adenylosuccinate lyase (EC 4.3.2.2). Genes: JH146_1298 (A0A076LCC1)
  N(6)-(1,2-dicarboxyethyl)-AMP = fumarate + AMP [RHEA:16853]
  (2S)-2-[5-amino-1-(5-phospho-beta-D-ribosyl)imidazole-4-carboxamido]succinate = 5-amino-1-(5-phospho-beta-D-ribosyl)imidazole-4-carboxamide + fumarate [RHEA:23920]

Sub-pathway: 5-formamido-1-(5-phospho-D-ribosyl)imidazole-4-carboxamide from 5-amino-1-(5-phospho-D-ribosyl)imidazole-4-carboxamide (formate route)
Step 1 of 1: formate--phosphoribosylaminoimidazolecarboxamide ligase (EC 6.3.4.23). Genes: purP (JH146_0737, A0A076LJ69)
  5-amino-1-(5-phospho-beta-D-ribosyl)imidazole-4-carboxamide + formate + ATP = 5-formamido-1-(5-phospho-D-ribosyl)imidazole-4-carboxamide + ADP + phosphate [RHEA:24836]

Sub-pathway: IMP from 5-formamido-1-(5-phospho-D-ribosyl)imidazole-4-carboxamide
Step 1 of 1: IMP cyclohydrolase (EC 3.5.4.10). Genes: purO (JH146_0849, A0A076LBE9)
  IMP + H2O = 5-formamido-1-(5-phospho-D-ribosyl)imidazole-4-carboxamide [RHEA:18445]
